Protein pupylation in Mycobacterium conspicuum

Class: Protein modification. Proteins placed by automatic annotation (unreviewed entries).

Other members. Genes: pafA (MCNS_30810, A0A1X1TCH7)
